Pathway: One carbon pool by folate - Lactobacillus apis
KEGG pathway lapi00670
Organism: Lactobacillus apis (Prokaryotes > Bacteria > Bacilli > Lactobacillus)
The steps and any description are KEGG's general ones. This genome's genes are matched to them by orthology.
Only part of this genome's gene assignments is listed here.
Class: Metabolism > Metabolism of cofactors and vitamins

## C1-unit interconversion, prokaryotes (module M00140, partly present)
Step 1: Tetrahydrofolate <=> 5,10-Methylenetetrahydrofolate. Reaction R00945.
Step 2: 5,10-Methylenetetrahydrofolate <=> 5,10-Methenyltetrahydrofolate. 5,10-Methylenetetrahydrofolate + NADP+ <=> 5,10-Methenyltetrahydrofolate + NADPH (R01220, EC 1.5.1.5). Catalysed by methylenetetrahydrofolate dehydrogenase (NADP+) / methenyltetrahydrofolate cyclohydrolase: DKL56_04820.
Step 3: 5,10-Methenyltetrahydrofolate <=> 10-Formyltetrahydrofolate. 5,10-Methenyltetrahydrofolate + H2O <=> 10-Formyltetrahydrofolate + H+ (R01655, EC 3.5.4.9). Catalysed by methylenetetrahydrofolate dehydrogenase (NADP+) / methenyltetrahydrofolate cyclohydrolase: DKL56_04820.
Step 4: 10-Formyltetrahydrofolate <=> Tetrahydrofolate. Tetrahydrofolate + Formate + ATP <=> ADP + Orthophosphate + 10-Formyltetrahydrofolate (R00943, EC 6.3.4.3). Catalysed by formate--tetrahydrofolate ligase: DKL56_03930.

## Further reactions
  L-Methionine => S-Adenosyl-L-methionine. Orthophosphate + Diphosphate + S-Adenosyl-L-methionine <=> ATP + L-Methionine + H2O (R00177, EC 2.5.1.6). Catalysed by S-adenosylmethionine synthetase: DKL56_05370.
  Dihydrofolate <=> Tetrahydrofolate. Tetrahydrofolate + NAD+ <=> Dihydrofolate + NADH + H+ (R00936, EC 1.5.1.3). Catalysed by dihydrofolate reductase: DKL56_04325.
  Dihydrofolate <=> Tetrahydrofolate. Tetrahydrofolate + NADP+ <=> Dihydrofolate + NADPH + H+ (R00939, EC 1.5.1.3). Catalysed by dihydrofolate reductase: DKL56_04325.
  Folinic acid => 5,10-Methenyltetrahydrofolate. ATP + Folinic acid + H+ <=> ADP + Orthophosphate + 5,10-Methenyltetrahydrofolate (R02301, EC 6.3.3.2). Catalysed by 5-formyltetrahydrofolate cyclo-ligase: DKL56_04980.
  Folate => Tetrahydrofolate. Tetrahydrofolate + 2 NAD+ <=> Folate + 2 NADH + 2 H+ (R00937, EC 1.5.1.3). Catalysed by dihydrofolate reductase: DKL56_04325.
  Folate => Tetrahydrofolate. Tetrahydrofolate + 2 NADP+ <=> Folate + 2 NADPH + 2 H+ (R00940, EC 1.5.1.3). Catalysed by dihydrofolate reductase: DKL56_04325.
  Folate <=> Dihydrofolate. Dihydrofolate + NAD+ <=> Folate + NADH + H+ (R02235, EC 1.5.1.3). Catalysed by dihydrofolate reductase: DKL56_04325.
  Folate <=> Dihydrofolate. Dihydrofolate + NADP+ <=> Folate + NADPH + H+ (R02236, EC 1.5.1.3). Catalysed by dihydrofolate reductase: DKL56_04325.
